# Fatty acid biosynthesis - Geoglobus acetivorans
KEGG pathway gac00061
Organism: Geoglobus acetivorans (Prokaryotes > Archaea > Methanobacteriota > Geoglobus)
Genes are placed on KEGG's reference pathway by orthology. The organism may not use every step.
Class: Metabolism > Lipid metabolism

[Reactions]
- Hexadecanoic acid => Palmitoyl-CoA. ATP + Hexadecanoic acid + CoA <=> AMP + Palmitoyl-CoA + Diphosphate (R01280, EC 6.2.1.3). Catalysed by long-chain-fatty-acid---CoA ligase: GACE_0380, GACE_0568, GACE_1501, GACE_0785.
- Long-chain fatty acid => Long-chain acyl-CoA. ATP + Long-chain fatty acid + CoA <=> AMP + Diphosphate + Long-chain acyl-CoA (R00390, EC 6.2.1.3). Catalysed by long-chain-fatty-acid---CoA ligase: GACE_0380, GACE_0568, GACE_1501, GACE_0785.

[Modules complete in this genome]
- beta-Oxidation, acyl-CoA synthesis (M00086)
